Organism: Thermoanaerobacter thermocopriae. Proteins placed by automatic annotation (unreviewed entries).

Sub-pathway: D-xylulose 5-phosphate from L-arabinose (bacterial route)
Step 2 of 3: ribulokinase (EC 2.7.1.16). Genes: araB (Thit_1703, D3T3Z7)
  D-ribulose + ATP = D-ribulose 5-phosphate + ADP + H(+) [RHEA:17601]
  L-ribulose + ATP = L-ribulose 5-phosphate + ADP + H(+) [RHEA:22072]

Pathway: L-arabinose degradation via L-ribulose (carbohydrate degradation) in Thermoanaerobacter thermocopriae.
